Glutathione metabolism - Sphingomonas aliaeris
KEGG pathway sari00480
Organism: Sphingomonas aliaeris (Prokaryotes > Bacteria > Alphaproteobacteria > Sphingomonas)
The steps and any description are KEGG's general ones. This genome's genes are matched to them by orthology.
Class: Metabolism > Metabolism of other amino acids

## Glutathione biosynthesis, glutamate => glutathione (module M00118, complete in this genome)
(1) L-Glutamate => gamma-L-Glutamyl-L-cysteine. ATP + L-Glutamate + L-Cysteine <=> ADP + Orthophosphate + gamma-L-Glutamyl-L-cysteine (R00894, EC 6.3.2.2). Catalysed by glutamate---cysteine ligase: H5J25_13285.
(2) gamma-L-Glutamyl-L-cysteine => Glutathione. ATP + gamma-L-Glutamyl-L-cysteine + Glycine <=> ADP + Orthophosphate + Glutathione (R00497, EC 6.3.2.3). Catalysed by glutathione synthase: gshB (H5J25_06925).

## Further reactions
NADPH + Glutathione disulfide => NADP+ + Glutathione. 2 Glutathione + NADP+ <=> Glutathione disulfide + NADPH + H+ (R00115, EC 1.8.1.7). Catalysed by glutathione reductase (NADPH): gorA (H5J25_16460).
Glutathione => Glutathione disulfide. Hydrogen peroxide + 2 Glutathione <=> Glutathione disulfide + 2 H2O (R00274, EC 1.11.1.9). Catalysed by glutathione peroxidase: H5J25_08960.
Glutathione => Cys-Gly + L-Glutamate. Glutathione + H2O <=> Cys-Gly + L-Glutamate (R00494, EC 3.4.19.13). Catalysed by gamma-glutamyltranspeptidase / glutathione hydrolase: H5J25_07115.
Cys-Gly => Glycine + L-Cysteine. Cys-Gly + H2O <=> L-Cysteine + Glycine (R00899, EC 3.4.11.1, 3.4.11.2). Catalysed by leucyl aminopeptidase: H5J25_07830, H5J25_09400; aminopeptidase N: pepN (H5J25_17160).
Glutathione + L-Amino acid => (5-L-Glutamyl)-L-amino acid + Cys-Gly. Glutathione + L-Amino acid <=> Cys-Gly + (5-L-Glutamyl)-L-amino acid (R01262, EC 2.3.2.2). Catalysed by gamma-glutamyltranspeptidase / glutathione hydrolase: H5J25_07115.
RX + Glutathione => R-S-Glutathione. RX + Glutathione <=> Halide + R-S-Glutathione (R03522, EC 2.5.1.18). Catalysed by glutathione S-transferase: H5J25_04505, H5J25_07705, H5J25_09070, H5J25_13560, H5J25_18270.
R-S-Glutathione => R-S-Cysteinylglycine + L-Glutamate. R-S-Glutathione + H2O <=> R-S-Cysteinylglycine + L-Glutamate (R03916, EC 2.3.2.2). Catalysed by gamma-glutamyltranspeptidase / glutathione hydrolase: H5J25_07115.
R-S-Cysteinylglycine => S-Substituted L-cysteine + Glycine. R-S-Cysteinylglycine + H2O <=> S-Substituted L-cysteine + Glycine (R04951, EC 3.4.11.1, 3.4.11.2). Catalysed by leucyl aminopeptidase: H5J25_07830, H5J25_09400; aminopeptidase N: pepN.
Glutathione => Glutathione disulfide. 2 Glutathione + ROOH <=> Glutathione disulfide + H2O + ROH (R12578, EC 1.11.1.27). Catalysed by glutaredoxin/glutathione-dependent peroxiredoxin: H5J25_12155.
NADP+ => NADPH. Isocitrate + NADP+ <=> 2-Oxoglutarate + CO2 + NADPH + H+ (R00267, EC 1.1.1.42). Catalysed by isocitrate dehydrogenase: H5J25_09100.
NADP+ => NADPH. 6-Phospho-D-gluconate + NADP+ <=> D-Ribulose 5-phosphate + CO2 + NADPH + H+ (R01528, EC 1.1.1.44). Catalysed by 6-phosphogluconate dehydrogenase: gnd (H5J25_14105).
NADP+ => NADPH. beta-D-Glucose 6-phosphate + NADP+ <=> D-Glucono-1,5-lactone 6-phosphate + NADPH + H+ (R02736, EC 1.1.1.363, 1.1.1.49). Catalysed by glucose-6-phosphate 1-dehydrogenase: zwf (H5J25_09970).

## Modules complete in this genome
Glutathione biosynthesis, glutamate => glutathione (M00118)
